# Ribosome biogenesis in eukaryotes - Cobetia sp. AM6
KEGG pathway cobe03008
Organism: Cobetia sp. AM6 (Prokaryotes > Bacteria > other Gammaproteobacteria > Cobetia)
Genes are placed on KEGG's reference pathway by orthology. The organism may not use every step.
Class: Genetic Information Processing > Translation

Ribosomes are the cellular factories responsible for making proteins. In eukaryotes, ribosome biogenesis involves the production and correct assembly of four rRNAs and about 80 ribosomal proteins. It requires hundreds of factors not present in the mature particle. In the absence of these proteins, ribosome biogenesis is stalled and cell growth is terminated even under optimal growth conditions. The primary pre-rRNA transcript is assembled into the 90S pre-ribosome, which contains both 40S and 60S assembly factors. Within this complex, the pre-rRNA is cleaved. pre-60S ribosomes are subjected to several sequential processing steps in the nucleoplasm involving numerous assembly intermediates before it is exported to the cytoplasm and matured into the 60S ribosomal subunit. The pre-40S ribosome is matured to the small ribosomal subunit in the cytoplasm by cleavage.

## Genes
rnc (CLAM6_09270): ribonuclease 3 [K03685; EC 3.1.26.3]
orn (CLAM6_10620): oligoribonuclease [K13288; EC 3.1.-.-]
CLAM6_19670: serine/threonine protein kinase [K07178; EC 2.7.11.1]
